# Cell cycle organisation > cytokinesis > cell-plate formation > protein kinase (alpha-AURORA/AUR)

Organism: Tarenaya hassleriana
Source: MapMan bin assignment (PLAZA 5.0)

Genes assigned to this bin (2):
- THA.LOC104803801
- THA.LOC104818594

Identifier: 13.4.2.1
Parent bin: Cell cycle organisation > cytokinesis > cell-plate formation
